Metabolic network bigg_iMM1415 of Mus musculus (Mouse): one group of reactions.

- L-alanine/L-glutamine Na-dependent exchange (Ala-L in) (ALAGLNNaEx): L-alanine [extracellular region] + Na(+) [extracellular region] + L-glutamine [cytoplasm] => L-alanine [cytoplasm] + Na(+) [cytoplasm] + L-glutamine [extracellular region]. Genes: Slc1a5
- L-alanine/glutamine reversible exchange (ALAGLNexR): L-alanine [extracellular region] + L-glutamine [cytoplasm] <=> L-alanine [cytoplasm] + L-glutamine [extracellular region]. Genes: Slc3a2 and Slc7a10
- L-alanine/glycine reversible exchange (ALAGLYexR): L-alanine [extracellular region] + glycine [cytoplasm] <=> L-alanine [cytoplasm] + glycine [extracellular region]. Genes: Slc3a2 and Slc7a10
- Alanine-Sodium symporter (ALAt4): L-alanine [extracellular region] + Na(+) [extracellular region] => L-alanine [cytoplasm] + Na(+) [cytoplasm]. Genes: Slc7a1 or Slc7a2 or Slc7a3 or Slc38a1 or Slc38a4 or Slc6a14 or Slc38a2
- L-alanine/L-serine Na-dependent exchange (Ala-L in) (ALASERNaEx): L-alanine [extracellular region] + Na(+) [extracellular region] + L-serine [cytoplasm] => L-alanine [cytoplasm] + Na(+) [cytoplasm] + L-serine [extracellular region]. Genes: Slc1a5 or Slc1a4
- L-alanine/L-threonine Na-dependent exchange (Ala-L in) (ALATHRNaEx): L-alanine [extracellular region] + L-threonine [cytoplasm] + Na(+) [extracellular region] => L-alanine [cytoplasm] + L-threonine [extracellular region] + Na(+) [cytoplasm]. Genes: Slc1a5 or Slc1a4
- D-Alanine transport to perixosome (DALAxt): D-alanine [cytoplasm] => D-alanine [peroxisome]
- Alanine transport (Na, H coupled) (ALAtN1): H(+) (translocated) [extracellular region] + L-alanine [cytoplasm] + 2 Na(+) [cytoplasm] <=> H(+) (translocated) [cytoplasm] + L-alanine [extracellular region] + 2 Na(+) [extracellular region]. Genes: Slc38a3 or Slc38a5
- Aldosterone transport (ALDSTRNte): aldosterone [extracellular region] <=> aldosterone [cytoplasm]
- Aldosterone intracellular transport (ALDSTRNtm): aldosterone [cytoplasm] <=> aldosterone [mitochondrion]
- AMP transporter, endoplasmic reticulum (AMPtr): AMP [endoplasmic reticulum] <=> AMP [cytoplasm]
- AMP transporter, peroxisome (AMPtp): AMP [peroxisome] <=> AMP [cytoplasm]
- Glucuronidated compound transport (ANDRSTRNGLCte): androsterone 3-glucosiduronic acid [cytoplasm] + ATP [cytoplasm] + H2O [cytoplasm] => androsterone 3-glucosiduronic acid [extracellular region] + ADP [cytoplasm] + H(+) [cytoplasm] + phosphate [cytoplasm]. Genes: Abcc1
- Glucuronidated compound transport (ER) (ANDRSTRNGLCtr): androsterone 3-glucosiduronic acid [endoplasmic reticulum] <=> androsterone 3-glucosiduronic acid [cytoplasm]
- Androsterone transport (ANDRSTRNte): androsterone [extracellular region] <=> androsterone [cytoplasm]
- Androsterone intracellular transport (ANDRSTRNtr): androsterone [endoplasmic reticulum] <=> androsterone [cytoplasm]
- Xenobiotic transport (ANTIPYRENEte): antipyrine [extracellular region] <=> antipyrine [cytoplasm]
- Xenobiotic transport (APNNOXte): alpha-Pinene-oxide [extracellular region] <=> alpha-Pinene-oxide [cytoplasm]
- Xenobiotic transport (APPNNte): alpha-pinene [extracellular region] <=> alpha-pinene [cytoplasm]
- Hydroxyprogesterone transport (APRGSTRNte): (20S)-hydroxypregn-4-en-3-one [extracellular region] <=> (20S)-hydroxypregn-4-en-3-one [cytoplasm]
- Aquacob(III)alamin uptake (AQCOBALt): Aquacob(III)alamin [extracellular region] => Aquacob(III)alamin [cytoplasm]
- L arabinoase extracellular transport (ARAB_Lt): aldehydo-L-arabinose [extracellular region] <=> aldehydo-L-arabinose [cytoplasm]
- Fatty acid intracellular transport (ARACHCOAtx): eicosanoyl-CoA [peroxisome] <=> eicosanoyl-CoA [cytoplasm]
- Transport into the mitochondria (carnitine) (ARACHCRNt): O-eicosanoyl-(R)-carnitine [cytoplasm] => O-eicosanoyl-(R)-carnitine [mitochondrion]. Genes: Slc25a20
- Fatty acid transport via diffusion (ARACHDt2): (5Z,8Z,11Z,14Z)-eicosatetraenoate [extracellular region] <=> (5Z,8Z,11Z,14Z)-eicosatetraenoate [cytoplasm]
- Intracellular transport (ARACHDtr): (5Z,8Z,11Z,14Z)-eicosatetraenoate [endoplasmic reticulum] <=> (5Z,8Z,11Z,14Z)-eicosatetraenoate [cytoplasm]
- Fatty acid transport via diffusion (ARACHt): eicosanoate [extracellular region] <=> eicosanoate [cytoplasm]
- Arginine/Lysine exchanger (Arg in) (ARGLYSex): L-lysine [cytoplasm] + L-arginine [extracellular region] => L-lysine [extracellular region] + L-arginine [cytoplasm]. Genes: Slc3a2 and Slc7a6
- ARGtiDF (ARGt5r): L-arginine [extracellular region] => L-arginine [cytoplasm]. Genes: Slc7a1 or Slc7a2 or Slc7a3 or Slc38a4
- Arginine mitochondrial transport via ornithine carrier (ARGtm): H(+) (translocated) [cytoplasm] + L-arginine [mitochondrion] <=> H(+) (translocated) [mitochondrion] + L-arginine [cytoplasm]. Genes: Slc25a15 or Slc25a2
- L-arginine transport in via sodium symport (ARGt4): Na(+) [extracellular region] + L-arginine [extracellular region] => Na(+) [cytoplasm] + L-arginine [cytoplasm]. Genes: Slc6a14
- R group artificial flux (C16:1) (ARTFR12): FADH2 [mitochondrion] + (9Z)-hexadecenoyl-CoA [cytoplasm] => FAD [mitochondrion] + R group 1 Coenzyme A homo sapiens [cytoplasm]
- R group artificial flux (ARTFR205): 4 (8Z,11Z,14Z)-eicosatrienoyl-CoA [cytoplasm] + 8 FADH2 [mitochondrion] + 4 NADPH [mitochondrion] => 8 FAD [mitochondrion] + 4 NADP(+) [mitochondrion] + 5 R group 2 Coenzyme A homo sapiens [cytoplasm]
- R group artificial flux (ARTFR206): 4 (5Z,8Z,11Z,14Z)-eicosatetraenoyl-CoA [cytoplasm] + 8 FADH2 [mitochondrion] + 8 NADPH [mitochondrion] => 8 FAD [mitochondrion] + 8 NADP(+) [mitochondrion] + 5 R group 2 Coenzyme A homo sapiens [cytoplasm]
- R group artificial flux (ARTFR208): 4 (5Z,8Z,11Z,14Z,17Z)-eicosapentaenoyl-CoA [cytoplasm] + 12 FADH2 [mitochondrion] + 8 NADPH [mitochondrion] => 12 FAD [mitochondrion] + 8 NADP(+) [mitochondrion] + 5 R group 2 Coenzyme A homo sapiens [cytoplasm]
- R group artificial flux (ARTFR41): FADH2 [mitochondrion] + (9Z)-hexadecenoyl-CoA [cytoplasm] => FAD [mitochondrion] + R group 4 Coenzyme A homo sapiens [cytoplasm]
- R group artificial flux (ARTFR45): 2 (15Z)-tetracosenoyl-CoA [cytoplasm] + 2 FADH2 [mitochondrion] => 2 FAD [mitochondrion] + 3 R group 4 Coenzyme A homo sapiens [cytoplasm]
- R group artificial flux (ARTFR53): 8 FADH2 [mitochondrion] + 4 (8Z,11Z,14Z,17Z)-eicosatetraenoyl-CoA [cytoplasm] + 8 NADPH [mitochondrion] => 8 FAD [mitochondrion] + 8 NADP(+) [mitochondrion] + 5 R group 5 Coenzyme A homo sapiens [cytoplasm]
- R group artificial flux (ARTFR54): 2 (6Z,9Z,12Z,15Z,18Z)-tetracosapentaenoyl-CoA [cytoplasm] + 6 FADH2 [mitochondrion] + 4 NADPH [mitochondrion] => 6 FAD [mitochondrion] + 4 NADP(+) [mitochondrion] + 3 R group 5 Coenzyme A homo sapiens [cytoplasm]
- R group artificial flux (ARTFR55): 2 (9Z,12Z,15Z,18Z,21Z)-tetracosapentaenoyl-CoA [cytoplasm] + 6 FADH2 [mitochondrion] + 4 NADPH [mitochondrion] => 6 FAD [mitochondrion] + 4 NADP(+) [mitochondrion] + 3 R group 5 Coenzyme A homo sapiens [cytoplasm]
- R group artificial flux (ARTFR56): 2 (9Z,12Z,15Z,18Z)-tetracosatetraenoyl-CoA [cytoplasm] + 4 FADH2 [mitochondrion] + 4 NADPH [mitochondrion] => 4 FAD [mitochondrion] + 4 NADP(+) [mitochondrion] + 3 R group 5 Coenzyme A homo sapiens [cytoplasm]
- R group artificial flux (ARTFR57): 2 (6Z,9Z,12Z,15Z,18Z,21Z)-tetracosahexaenoyl-CoA [cytoplasm] + 6 FADH2 [mitochondrion] + 6 NADPH [mitochondrion] => 6 FAD [mitochondrion] + 6 NADP(+) [mitochondrion] + 3 R group 5 Coenzyme A homo sapiens [cytoplasm]
- R group artificial flux (ARTFR61): (2E)-hexadecenoyl-CoA [cytoplasm] + FADH2 [mitochondrion] => R group 6 Coenzyme A homo sapiens [cytoplasm] + FAD [mitochondrion]
- L-alanine/L-asparagine Na-dependent exchange (Asn-L in) (ASNALANaEx): L-alanine [cytoplasm] + L-asparagine [extracellular region] + Na(+) [extracellular region] => L-alanine [extracellular region] + L-asparagine [cytoplasm] + Na(+) [cytoplasm]. Genes: Slc1a5
- L-cysteine/L-asparagine Na-dependent exchange (Asn-L in) (ASNCYSNaEx): L-asparagine [extracellular region] + Na(+) [extracellular region] + L-cysteine [cytoplasm] => L-asparagine [cytoplasm] + Na(+) [cytoplasm] + L-cysteine [extracellular region]. Genes: Slc1a5
- L-glutamine/L-asparagine Na-dependent exchange (Asn-L in) (ASNGLNNaEx): L-asparagine [extracellular region] + Na(+) [extracellular region] + L-glutamine [cytoplasm] => L-asparagine [cytoplasm] + Na(+) [cytoplasm] + L-glutamine [extracellular region]. Genes: Slc1a5
- L-asparagine transport in via sodium symport (ASNt4): L-asparagine [extracellular region] + Na(+) [extracellular region] => L-asparagine [cytoplasm] + Na(+) [cytoplasm]. Genes: Slc38a1 or Slc38a4 or Slc6a14 or Slc38a2
- L-serine/L-asparagine Na-dependent exchange (Asn-L in) (ASNSERNaEx): L-asparagine [extracellular region] + Na(+) [extracellular region] + L-serine [cytoplasm] => L-asparagine [cytoplasm] + Na(+) [cytoplasm] + L-serine [extracellular region]. Genes: Slc1a5
- L-threonine/L-asparagine Na-dependent exchange (Asn-L in) (ASNTHRNaEx): L-asparagine [extracellular region] + L-threonine [cytoplasm] + Na(+) [extracellular region] => L-asparagine [cytoplasm] + L-threonine [extracellular region] + Na(+) [cytoplasm]. Genes: Slc1a5
- Asparagine transport (Na, H coupled) (ASNtN1): H(+) (translocated) [extracellular region] + L-asparagine [cytoplasm] + 2 Na(+) [cytoplasm] <=> H(+) (translocated) [cytoplasm] + L-asparagine [extracellular region] + 2 Na(+) [extracellular region]. Genes: Slc38a3 or Slc38a5
- L-asparagine transport, mitochondrial (ASNtm): L-asparagine [cytoplasm] => L-asparagine [mitochondrion]
- D-aspartate transport, peroxisomal (ASPDxt): D-aspartate [peroxisome] <=> D-aspartate [cytoplasm]
- D-aspartate transport via Na, H symport and K antiport (ASPDt6): H(+) (translocated) [extracellular region] + 3 Na(+) [extracellular region] + K(+) [cytoplasm] + D-aspartate [extracellular region] => H(+) (translocated) [cytoplasm] + 3 Na(+) [cytoplasm] + K(+) [extracellular region] + D-aspartate [cytoplasm]. Genes: Slc1a7 or Slc1a3 or Slc1a2 or Slc1a1 or Slc1a6
- Aspartate-glutamate mitochondrial shuttle (ASPGLUm): H(+) (translocated) [cytoplasm] + L-aspartate [mitochondrion] + L-glutamate [cytoplasm] <=> H(+) (translocated) [mitochondrion] + L-aspartate [cytoplasm] + L-glutamate [mitochondrion]. Genes: Slc25a12 or Slc25a13
- L-aspartate transport via Na, H symport and K antiport (ASPt6): H(+) (translocated) [extracellular region] + L-aspartate [extracellular region] + 3 Na(+) [extracellular region] + K(+) [cytoplasm] => H(+) (translocated) [cytoplasm] + L-aspartate [cytoplasm] + 3 Na(+) [cytoplasm] + K(+) [extracellular region]. Genes: Slc1a7 or Slc1a3 or Slc1a2 or Slc1a1 or Slc1a6
- ADP/ATP transporter, endoplasmic reticulum (ATP1ter): ADP [endoplasmic reticulum] + ATP [cytoplasm] <=> ADP [cytoplasm] + ATP [endoplasmic reticulum]
- ADP/ATP transporter, mitochondrial (ATPtm): ADP [cytoplasm] + ATP [mitochondrion] => ADP [mitochondrion] + ATP [cytoplasm]. Genes: Gm5560 or Slc25a4 or Slc25a5
- AMP/ATP transporter, endoplasmic reticulum (ATP2ter): AMP [endoplasmic reticulum] + ATP [cytoplasm] <=> AMP [cytoplasm] + ATP [endoplasmic reticulum]
- ATP transporter, peroxisomal (ATPtx): ATP [peroxisome] <=> ATP [cytoplasm]
- ATP diffusion in nucleus (ATPtn): ATP [cytoplasm] <=> ATP [nucleus]
- Alpha-Tocopherol (Vit. E) transport (AVITE1t): (+)-alpha-tocopherol [extracellular region] => (+)-alpha-tocopherol [cytoplasm]
- Alpha-tocotrienol (Vit. E) transport (AVITE2t): alpha-tocotrienol [extracellular region] => alpha-tocotrienol [cytoplasm]
- Asn-X-Ser/Thr transport (from ER to lysosome) (Asn_X_Ser_Thrtr): Protein asparagine [endoplasmic reticulum] <=> Protein asparagine [lysosome]
- B-alanine secretion via secretory vesicle (ATP driven) (BALAVECSEC): ATP [cytoplasm] + 3 beta-alanine [cytoplasm] + H2O [cytoplasm] => ADP [cytoplasm] + 3 beta-alanine [extracellular region] + H(+) [cytoplasm] + phosphate [cytoplasm]. Genes: Slc32a1
- (R)-3-Hydroxybutanoate transport via H+ symport (BHBt): H(+) (translocated) [extracellular region] + (R)-3-hydroxybutanoate [extracellular region] <=> H(+) (translocated) [cytoplasm] + (R)-3-hydroxybutanoate [cytoplasm]
- (R)-3-Hydroxybutanoate mitochondrial transport via H+ symport (BHBtm): H(+) (translocated) [cytoplasm] + (R)-3-hydroxybutanoate [cytoplasm] <=> H(+) (translocated) [mitochondrion] + (R)-3-hydroxybutanoate [mitochondrion]
- Bilirubin beta-diglucuronide transport MDR (BILDGLCURte): bilirubin IXalpha bis-beta-D-glucuronoside [cytoplasm] + ATP [cytoplasm] + H2O [cytoplasm] => bilirubin IXalpha bis-beta-D-glucuronoside [extracellular region] + ADP [cytoplasm] + H(+) [cytoplasm] + phosphate [cytoplasm]. Genes: Abcc1
- Glucuronidated compound transport (BILDGLCURtr): bilirubin IXalpha bis-beta-D-glucuronoside [endoplasmic reticulum] <=> bilirubin IXalpha bis-beta-D-glucuronoside [cytoplasm]
- Bilirubin monoglucuronide transport MDR (BILGLCURte): (4E,15E)-bilirubin IXalpha C8-beta-D-glucuronoside [cytoplasm] + ATP [cytoplasm] + H2O [cytoplasm] => (4E,15E)-bilirubin IXalpha C8-beta-D-glucuronoside [extracellular region] + ADP [cytoplasm] + H(+) [cytoplasm] + phosphate [cytoplasm]. Genes: Abcc1
- Glucuronidated compound transport (BILGLCURtr): (4E,15E)-bilirubin IXalpha C8-beta-D-glucuronoside [endoplasmic reticulum] <=> (4E,15E)-bilirubin IXalpha C8-beta-D-glucuronoside [cytoplasm]
- Lipid, flip-flop intracellular transport (BILIRUBtr): (4Z,15Z)-bilirubin IXalpha [endoplasmic reticulum] <=> (4Z,15Z)-bilirubin IXalpha [cytoplasm]
- Biocytin transport, nuclear (BIOCYTtn): biocytin [cytoplasm] <=> biocytin [nucleus]
- Biotin transport, nuclear (BTNtn): biotin [cytoplasm] <=> biotin [nucleus]
- Biotin uptake (BTNt2i): H(+) (translocated) [extracellular region] + biotin [extracellular region] <=> H(+) (translocated) [cytoplasm] + biotin [cytoplasm]. Genes: Slc16a1
- Biotin reversible transport via proton symport, mitochondria (BTNt2m): H(+) (translocated) [cytoplasm] + biotin [cytoplasm] <=> H(+) (translocated) [mitochondrion] + biotin [mitochondrion]. Genes: Slc16a1
- Biotin transport via sodium symport (BTNt3i): ATP [cytoplasm] + biotin [extracellular region] + 2 Na(+) [extracellular region] + H2O [cytoplasm] => ADP [cytoplasm] + biotin [cytoplasm] + H(+) [cytoplasm] + 2 Na(+) [cytoplasm] + phosphate [cytoplasm]. Genes: Slc5a6
- Biotin uptake (antiport) (BTNt4i): H(+) (translocated) [cytoplasm] + biotin [extracellular region] => H(+) (translocated) [extracellular region] + biotin [cytoplasm]. Genes: Slc19a3
- Butyrate transport via proton symport, reversible (BUTt2r): H(+) (translocated) [extracellular region] + butanoate [extracellular region] <=> H(+) (translocated) [cytoplasm] + butanoate [cytoplasm]. Genes: Slc16a1
- Butyrate mitochondrial transport via proton symport, reversible (BUTt2m): H(+) (translocated) [cytoplasm] + butanoate [cytoplasm] <=> H(+) (translocated) [mitochondrion] + butanoate [mitochondrion]. Genes: Slc16a1
- Beta-Tocopherol (Vit. E) transport (BVITEt): beta-tocopherol [extracellular region] => beta-tocopherol [cytoplasm]
- Benzoate transport (diffusion) (BZt): benzoate [extracellular region] <=> benzoate [cytoplasm]
- Benzene transporter, endoplasmic reticulum (BZtr): benzoate [endoplasmic reticulum] <=> benzoate [cytoplasm]
- C160 transport into the mitochondria (C160CRNt): O-hexadecanoyl-(R)-carnitine [cytoplasm] => O-hexadecanoyl-(R)-carnitine [mitochondrion]. Genes: Slc25a20
- C161 transport into the mitochondria (C161CRN2t): (2E)-hexadecenoylcarnitine [cytoplasm] => (2E)-hexadecenoylcarnitine [mitochondrion]. Genes: Slc25a20
- C161 transport into the mitochondria (C161CRNt): Hexadecenoyl carnitine [cytoplasm] => Hexadecenoyl carnitine [mitochondrion]. Genes: Slc25a20
- C180 transport into the mitochondria (C180CRNt): O-octadecanoyl-(R)-carnitine [cytoplasm] => O-octadecanoyl-(R)-carnitine [mitochondrion]. Genes: Slc25a20
- C181 transport into the mitochondria (C181CRNt): Octadecenoyl carnitine [cytoplasm] => Octadecenoyl carnitine [mitochondrion]. Genes: Slc25a20
- Arachidonic acid transport into the mitochondria (C204CRNt): arachidonoyl-L-carnitine [cytoplasm] => arachidonoyl-L-carnitine [mitochondrion]
- Fatty acid intracellular transport (C226COAtx): (4Z,7Z,10Z,13Z,16Z,19Z)-docosahexaenoyl-CoA [peroxisome] <=> (4Z,7Z,10Z,13Z,16Z,19Z)-docosahexaenoyl-CoA [cytoplasm]
- C226 transport into the mitochondria (C226CRNt): Cervonyl carnitine [cytoplasm] => Cervonyl carnitine [mitochondrion]
- 4,8 dimethylnonanoyl crn transport (DMNONCRNt): O-4,8-dimethylnonanoyl-(R)-carnitine [cytoplasm] <=> O-4,8-dimethylnonanoyl-(R)-carnitine [mitochondrion]
- Carnitine transport peroxisome to mitochondria (CRNtx): O-4,8-dimethylnonanoyl-(R)-carnitine [peroxisome] <=> O-4,8-dimethylnonanoyl-(R)-carnitine [mitochondrion]
- CAATPS (CAATPS): 2 Ca(2+) [cytoplasm] + ATP [cytoplasm] + H2O [cytoplasm] => ADP [cytoplasm] + 2 Ca(2+) [extracellular region] + H(+) [cytoplasm] + phosphate [cytoplasm]. Genes: Atp2b3 or Atp2b1 or Atp2b2 or Atp2b4
- CAMP transport (ATP-dependent) (CAMPt): ATP [cytoplasm] + 3',5'-cyclic AMP [cytoplasm] + H2O [cytoplasm] => ADP [cytoplasm] + H(+) [cytoplasm] + 3',5'-cyclic AMP [extracellular region] + phosphate [cytoplasm]. Genes: Abcc4 or Abcc5
- Beta-carotene transport via diffusion (CAROtr): all-trans-beta-carotene [extracellular region] <=> all-trans-beta-carotene [cytoplasm]
- Xenobiotic transport (CARVEOLte): (1S,5R)-carveol [extracellular region] <=> (1S,5R)-carveol [cytoplasm]
- Calcium / sodium antiporter (1:3), reversible (CAt7r): Ca(2+) [extracellular region] + 3 Na(+) [cytoplasm] <=> Ca(2+) [cytoplasm] + 3 Na(+) [extracellular region]. Genes: Slc8a1 or Slc8a2 or Slc8a3
- Cob(II)alamine transport, mitochondrial (CBL2tm): Vitamin B12r [cytoplasm] => Vitamin B12r [mitochondrion]. Genes: Mmaa
- Carbamoyl phosphate transport, endoplasmic reticulum (CBPter): diphosphate [endoplasmic reticulum] + carbamoyl phosphate [endoplasmic reticulum] + phosphate [endoplasmic reticulum] <=> diphosphate [cytoplasm] + carbamoyl phosphate [cytoplasm] + phosphate [cytoplasm]
- Calcitroic acid transport from cytosol (CCA_D3t): calcitroate [cytoplasm] => calcitroate [extracellular region]
- Calcitroic acid transport from mitochondria (CCA_D3tm): calcitroate [mitochondrion] => calcitroate [cytoplasm]
- Intracellular transport (CDPDAGtm): a CDP-1,2-diacyl-sn-glycerol [cytoplasm] <=> a CDP-1,2-diacyl-sn-glycerol [mitochondrion]
- Ceramide transport protein (CERT1rt): Ceramide (homo sapiens) [endoplasmic reticulum] <=> Ceramide (homo sapiens) [cytoplasm]. Genes: Cert1
- Ceramide transport protein (CERT1gt): Ceramide (homo sapiens) [Golgi apparatus] <=> Ceramide (homo sapiens) [cytoplasm]. Genes: Cert1
- Ceramide transport protein (CERT2rt): Glucocerebroside (homo sapiens) [endoplasmic reticulum] <=> Glucocerebroside (homo sapiens) [cytoplasm]. Genes: Cert1
- Ceramide transport protein (CERT2gt): Glucocerebroside (homo sapiens) [Golgi apparatus] <=> Glucocerebroside (homo sapiens) [cytoplasm]. Genes: Cert1
- Cys-Gly transport in via proton symport (CGLYt3_2): 2 H(+) (translocated) [extracellular region] + L-cysteinylglycine [extracellular region] => 2 H(+) (translocated) [cytoplasm] + L-cysteinylglycine [cytoplasm]. Genes: Slc15a2
- CGMP transport (ATP-dependent) (CGMPt): ATP [cytoplasm] + 3',5'-cyclic GMP [cytoplasm] + H2O [cytoplasm] => ADP [cytoplasm] + H(+) [cytoplasm] + 3',5'-cyclic GMP [extracellular region] + phosphate [cytoplasm]. Genes: Abcc4 or Abcc5
- Cholate transport via sodium cotransport (CHOLATEt2): cholate [extracellular region] + 2 Na(+) [extracellular region] => cholate [cytoplasm] + 2 Na(+) [cytoplasm]. Genes: Slc10a2 or Slc10a1
- ABC bile acid transporter (CHOLATEt3): cholate [cytoplasm] + ATP [cytoplasm] + H2O [cytoplasm] => ADP [cytoplasm] + cholate [extracellular region] + H(+) [cytoplasm] + phosphate [cytoplasm]. Genes: Abcb11 or Abcc3
- Cholesterol intracellular transport (CHSTEROLt3): cholesterol [cytoplasm] <=> cholesterol [mitochondrion]
- Cholesterol intracellular transport (CHSTEROLt2): cholesterol [endoplasmic reticulum] <=> cholesterol [mitochondrion]
- Cholesterol intracellular transport (CHSTEROLt1): cholesterol [lysosome] <=> cholesterol [mitochondrion]. Genes: Stard3
- Choline phosphate intracellular transport (CHOLPtg): phosphocholine [Golgi apparatus] <=> phosphocholine [cytoplasm]
- Choline phosphate intracellular transport (CHOLPtl): phosphocholine [lysosome] <=> phosphocholine [cytoplasm]
- Choline, sodium cotransport (CHOLt4): Na(+) [extracellular region] + choline [extracellular region] <=> Na(+) [cytoplasm] + choline [cytoplasm]. Genes: Slc5a7
- Cholesterol efflux (ATP depedent) (CHSTEROLt): cholesterol [cytoplasm] + ATP [cytoplasm] + H2O [cytoplasm] => ADP [cytoplasm] + cholesterol [extracellular region] + H(+) [cytoplasm] + phosphate [cytoplasm]. Genes: Abca1
- Cholesterol efflux (ATP depedent), golgi (CHSTEROLtg): cholesterol [Golgi apparatus] + ATP [cytoplasm] + H2O [cytoplasm] => ADP [cytoplasm] + cholesterol [cytoplasm] + H(+) [cytoplasm] + phosphate [cytoplasm]. Genes: Abca1
- Citrulline transport via diffusion, mitochondria (CITRtm): L-citrulline [cytoplasm] <=> L-citrulline [mitochondrion]. Genes: Slc25a15 or Slc25a2
- Citrate transport via sodium symport (CITt4_2): citrate [extracellular region] + 2 Na(+) [extracellular region] <=> citrate [cytoplasm] + 2 Na(+) [cytoplasm]. Genes: Slc13a2
- Citrate transport via sodium symport (CITt4_4): citrate [extracellular region] + 4 Na(+) [extracellular region] <=> citrate [cytoplasm] + 4 Na(+) [cytoplasm]. Genes: Slc13a5
- Citrate transport mitochondrial (CITtam): citrate [cytoplasm] + (S)-malate [mitochondrion] <=> citrate [mitochondrion] + (S)-malate [cytoplasm]. Genes: Slc25a1
- Citrate transport mitochondrial (CITtbm): citrate [cytoplasm] + phosphoenolpyruvate [mitochondrion] <=> citrate [mitochondrion] + phosphoenolpyruvate [cytoplasm]. Genes: Slc25a1
- Chloride transport via formate countertransport (CLFORtex): 2 formate [cytoplasm] + chloride [extracellular region] => 2 formate [extracellular region] + chloride [cytoplasm]. Genes: Slc26a4
- Chloride transport via formate countertransport (2:1) (CLFORtex2): formate [cytoplasm] + 2 chloride [extracellular region] => formate [extracellular region] + 2 chloride [cytoplasm]. Genes: Slc26a6
- Chloride transport via bicarbonate countertransport (2:1) (CLHCO3tex2): hydrogencarbonate [cytoplasm] + 2 chloride [extracellular region] => hydrogencarbonate [extracellular region] + 2 chloride [cytoplasm]. Genes: Slc26a6
- Chloride transport via bicarbonate countertransport (CLHCOtex): 2 hydrogencarbonate [cytoplasm] + chloride [extracellular region] => 2 hydrogencarbonate [extracellular region] + chloride [cytoplasm]. Genes: Slc26a4 or Slc26a7 or Slc26a9 or Slc26a2 or Slc26a3 or Slc26a8
- Chloride transport via hydroxide countertransport (2:1) (CLOHtex2): H(+) (translocated) [extracellular region] + 2 chloride [extracellular region] + H2O [cytoplasm] => H(+) (translocated) [cytoplasm] + 2 chloride [cytoplasm] + H2O [extracellular region]. Genes: Slc26a6
- Chloride transport via oxalate countertransport (2:1) (CLOXAtex2): oxalate [cytoplasm] + 2 chloride [extracellular region] => oxalate [extracellular region] + 2 chloride [cytoplasm]. Genes: Slc26a6
- Fatty acid intracellular transport (CLPNDCOAtx): (7Z,10Z,13Z,16Z,19Z)-docosapentaenoyl-CoA [peroxisome] <=> (7Z,10Z,13Z,16Z,19Z)-docosapentaenoyl-CoA [cytoplasm]
- Transport into the mitochondria (carnitine) (CLPNDCRNt): (4E,7E,10E,13E,16E,19E)-docosahexaenoylcarnitine [cytoplasm] => (4E,7E,10E,13E,16E,19E)-docosahexaenoylcarnitine [mitochondrion]. Genes: Slc25a20
- Fatty acid transport via diffusion (CLPNDt): (7Z,10Z,13Z,16Z,19Z)-docosapentaenoate [extracellular region] <=> (7Z,10Z,13Z,16Z,19Z)-docosapentaenoate [cytoplasm]
- CMP-Sia Golgi transport via CMP antiport (CMPACNAtg): CMP [Golgi apparatus] + CMP-N-acetyl-beta-neuraminate [cytoplasm] <=> CMP [cytoplasm] + CMP-N-acetyl-beta-neuraminate [Golgi apparatus]. Genes: Slc35a1
- CO2 transporter via diffusion (CO2t): CO2 [extracellular region] <=> CO2 [cytoplasm]
- CO2 endoplasmic reticular transport via diffusion (CO2ter): CO2 [endoplasmic reticulum] <=> CO2 [cytoplasm]
- CO2 peroxisomal transport (CO2tp): CO2 [peroxisome] <=> CO2 [cytoplasm]
- CO2 Golgi transport (CO2tg): CO2 [Golgi apparatus] <=> CO2 [cytoplasm]
- CO2 transport diffusion mitochondrial (CO2tm): CO2 [cytoplasm] <=> CO2 [mitochondrion]
- CO2 nuclear transport via diffusion (CO2tn): CO2 [cytoplasm] <=> CO2 [nucleus]
- COA transporter, endoplasmic reticulum (COAtr): CoA [endoplasmic reticulum] <=> CoA [cytoplasm]
- Coenzyme A transport, peroxisomal (COAtp): CoA [peroxisome] <=> CoA [cytoplasm]
- CoA transport in Golgi via diffusion (COAtg): CoA [Golgi apparatus] <=> CoA [cytoplasm]
- CoA transport in lysosome via diffusion (COAtl): CoA [lysosome] <=> CoA [cytoplasm]
- CoA transporter mitochondrial irreversible (COAtim): CoA [cytoplasm] <=> CoA [mitochondrion]. Genes: Slc25a16
- Coenzyme A transport nuclear (COAtn): CoA [cytoplasm] <=> CoA [nucleus]
- Xenobiotic transport (COUMARINte): coumarin [extracellular region] <=> coumarin [cytoplasm]
- CREATt4 LPAREN 2 RPAREN r (CREATt4_2_r): 2 Na(+) [extracellular region] + creatine [extracellular region] <=> 2 Na(+) [cytoplasm] + creatine [cytoplasm]. Genes: 6537 or Slc6a8
- Creatine transport to/from mitochondria via diffusion (CREATtmdiffir): creatine [cytoplasm] => creatine [mitochondrion]
- Crmp hs transport (CRMPte): an N-acylsphing-4-enine 1-phosphate [extracellular region] <=> an N-acylsphing-4-enine 1-phosphate [cytoplasm]
- Carnitine acetylcarnitine carrier peroxisomal (CRNCARtp): (R)-carnitine [cytoplasm] + O-acetyl-(R)-carnitine [peroxisome] => (R)-carnitine [peroxisome] + O-acetyl-(R)-carnitine [cytoplasm]
- (CRNt_copy1/CRNt_copy2): (R)-carnitine [extracellular region] <=> (R)-carnitine [cytoplasm]. Genes: Slc22a4 or Slc22a5
- L carnitine transport out of mitochondria via diffusion (CRNtim): (R)-carnitine [mitochondrion] => (R)-carnitine [cytoplasm]. Genes: Slc25a20
- L-carnitine outward transport (H+ antiport) (CRNtHa): H(+) (translocated) [extracellular region] + (R)-carnitine [cytoplasm] => H(+) (translocated) [cytoplasm] + (R)-carnitine [extracellular region]. Genes: Slc22a4
- L-carnitine inward transport by Na+ symport (CRNtuNa): (R)-carnitine [extracellular region] + Na(+) [extracellular region] => (R)-carnitine [cytoplasm] + Na(+) [cytoplasm]. Genes: Slc22a5
- Cortisol transport (CRTSLt): cortisol [extracellular region] <=> cortisol [cytoplasm]
- Cortisol intracellular transport (CRTSLtr): cortisol [endoplasmic reticulum] <=> cortisol [cytoplasm]
- Cortisol intracellular transport (CRTSLtm): cortisol [cytoplasm] <=> cortisol [mitochondrion]
- Corticosterone transport (CRTSTRNt): corticosterone [extracellular region] <=> corticosterone [cytoplasm]
- Corticosterone intracellular transport (CRTSTRNtr): corticosterone [endoplasmic reticulum] <=> corticosterone [cytoplasm]
- Corticosterone intracellular transport (CRTSTRNtm): corticosterone [cytoplasm] <=> corticosterone [mitochondrion]
- Fatty acid transport via diffusion (CRVNCtr): (4Z,7Z,10Z,13Z,16Z,19Z)-docosahexaenoate [extracellular region] <=> (4Z,7Z,10Z,13Z,16Z,19Z)-docosahexaenoate [cytoplasm]
- Cytosine transport via facilated diffusion (CSNt): cytosine [extracellular region] <=> cytosine [cytoplasm]. Genes: Slc29a2
- Chondroitin sulfate A transport, golgi to extracellular (CSPG_At): Chondroitin sulfate A (GalNAc4S-GlcA) proteoglycan [Golgi apparatus] => Chondroitin sulfate A (GalNAc4S-GlcA) proteoglycan [extracellular region]
- Chondroitin sulfate A transport, extracellular to lysosome (CSPG_Atly): Chondroitin sulfate A (GalNAc4S-GlcA) proteoglycan [extracellular region] => Chondroitin sulfate A (GalNAc4S-GlcA) proteoglycan [lysosome]
- Chondroitin sulfate B transport, golgi to extracellular (CSPG_Bt): Chondroitin sulfate B / dermatan sulfate (IdoA2S-GalNAc4S) proteoglycan [Golgi apparatus] => Chondroitin sulfate B / dermatan sulfate (IdoA2S-GalNAc4S) proteoglycan [extracellular region]
- Chondroitin sulfate B transport, extracellular to lysosome (CSPG_Btly): Chondroitin sulfate B / dermatan sulfate (IdoA2S-GalNAc4S) proteoglycan [extracellular region] => Chondroitin sulfate B / dermatan sulfate (IdoA2S-GalNAc4S) proteoglycan [lysosome]
- Chondroitin sulfate C transport, golgi to extracellular (CSPG_Ct): Chondroitin sulfate C (GalNAc6S-GlcA) proteoglycan [Golgi apparatus] => Chondroitin sulfate C (GalNAc6S-GlcA) proteoglycan [extracellular region]
- Chondroitin sulfate C transport, extracellular to lysosome (CSPG_Ctly): Chondroitin sulfate C (GalNAc6S-GlcA) proteoglycan [extracellular region] => Chondroitin sulfate C (GalNAc6S-GlcA) proteoglycan [lysosome]
- Chondroitin sulfate D transport, golgi to extracellular (CSPG_Dt): Chondroitin sulfate D (GlcNAc6S-GlcA2S) proteoglycan [Golgi apparatus] => Chondroitin sulfate D (GlcNAc6S-GlcA2S) proteoglycan [extracellular region]
- Chondroitin sulfate D transport, extracellular to lysosome (CSPG_Dtly): Chondroitin sulfate D (GlcNAc6S-GlcA2S) proteoglycan [extracellular region] => Chondroitin sulfate D (GlcNAc6S-GlcA2S) proteoglycan [lysosome]
- Chondroitin sulfate E transport, golgi to extracellular (CSPG_Et): Chondroitin sulfate E (GalNAc4,6diS-GlcA) proteoglycan [Golgi apparatus] => Chondroitin sulfate E (GalNAc4,6diS-GlcA) proteoglycan [extracellular region]
- Chondroitin sulfate E transport, extracellular to lysosome (CSPG_Etly): Chondroitin sulfate E (GalNAc4,6diS-GlcA) proteoglycan [extracellular region] => Chondroitin sulfate E (GalNAc4,6diS-GlcA) proteoglycan [lysosome]
- Cyanide transport via diffusion (extracellular to cytosol) (CYANt): hydrogen cyanide [extracellular region] <=> hydrogen cyanide [cytoplasm]
- Cyanide transport via diffusion (mitochondrial) (CYANtm): hydrogen cyanide [cytoplasm] <=> hydrogen cyanide [mitochondrion]
- L-alanine/L-cysteine Na-dependent exchange (Cys-L in) (CYSALANaEx): L-alanine [cytoplasm] + Na(+) [extracellular region] + L-cysteine [extracellular region] => L-alanine [extracellular region] + Na(+) [cytoplasm] + L-cysteine [cytoplasm]. Genes: Slc1a5 or Slc1a4
- L-cysteine/L-asparagine Na-dependent exchange (Cys-L in) (CYSASNNaEx): L-asparagine [cytoplasm] + Na(+) [extracellular region] + L-cysteine [extracellular region] => L-asparagine [extracellular region] + Na(+) [cytoplasm] + L-cysteine [cytoplasm]. Genes: Slc1a5
- L-cysteine/L-glutamine Na-dependent exchange (Cys-L in) (CYSGLNNaEx): Na(+) [extracellular region] + L-glutamine [cytoplasm] + L-cysteine [extracellular region] => Na(+) [cytoplasm] + L-glutamine [extracellular region] + L-cysteine [cytoplasm]. Genes: Slc1a5
- L-cysteine/L-glutamine reversible exchanger (CYSGLUexR): L-glutamine [extracellular region] + L-cysteine [cytoplasm] <=> L-glutamine [cytoplasm] + L-cysteine [extracellular region]. Genes: Slc3a2 and Slc7a10
- (CYSGLYex_copy1/CYSGLYex_copy2): glycine [extracellular region] + L-cysteine [cytoplasm] <=> glycine [cytoplasm] + L-cysteine [extracellular region]. Genes: (Slc3a2 and Slc7a10) or (Slc3a2 and Slc7a8)
- L-serine/L-cysteine Na-dependent exchange (Cys-L in) (CYSSERNaEx): Na(+) [extracellular region] + L-serine [cytoplasm] + L-cysteine [extracellular region] => Na(+) [cytoplasm] + L-serine [extracellular region] + L-cysteine [cytoplasm]. Genes: Slc1a5 or Slc1a4
- L-cystine/L-glutamate exchanger (CYSTGLUex): L-cystine [extracellular region] + L-glutamate [cytoplasm] => L-cystine [cytoplasm] + L-glutamate [extracellular region]. Genes: Slc3a2 and Slc7a11
- L-cysteine/L-threonine Na-dependent exchange (Cys-L in) (CYSTHRNaEx): L-threonine [cytoplasm] + Na(+) [extracellular region] + L-cysteine [extracellular region] => L-threonine [extracellular region] + Na(+) [cytoplasm] + L-cysteine [cytoplasm]. Genes: Slc1a5 or Slc1a4
- L-cystine/glycine exchanger (cystine in) (CYSTSERex): L-cystine [extracellular region] + L-serine [cytoplasm] => L-cystine [cytoplasm] + L-serine [extracellular region]. Genes: Slc7a9 and Slc3a1
- L-cysteine reversible transport via sodium symport (CYSt4): Na(+) [extracellular region] + L-cysteine [extracellular region] => Na(+) [cytoplasm] + L-cysteine [cytoplasm]. Genes: Slc6a14
- L-cysteine transport via diffusion (extracellular to cytosol) (CYStec): L-cysteine [extracellular region] <=> L-cysteine [cytoplasm]. Genes: Slc43a2
- Cytidine transport (1:2 Na/cytd cotransport) (CYTDt5): cytidine [extracellular region] + 2 Na(+) [extracellular region] => cytidine [cytoplasm] + 2 Na(+) [cytoplasm]. Genes: Slc28a3

Group: transport reactions (part 5 of 6)
